Gorai.007G109300 targets
Gossypium raimondii, PlantRegMap

Method: promoter scan with the factor's binding motif, no further support

Genes with the motif in their promoter (626):
Gorai.010G063200, Gorai.003G162400, Gorai.003G034000, Gorai.006G261600, Gorai.008G099300, Gorai.013G250600, Gorai.010G134400, Gorai.011G001000, Gorai.001G061100, Gorai.010G058100, Gorai.001G235800, Gorai.011G115000, Gorai.002G126000, Gorai.013G083600, Gorai.011G028000, Gorai.013G267000, Gorai.013G172500, Gorai.007G167400, Gorai.003G098100, Gorai.003G016200, Gorai.007G086100, Gorai.008G160000, Gorai.011G185700, Gorai.010G213400, Gorai.003G027800,
Gorai.010G048700, Gorai.008G018600, Gorai.003G187400, Gorai.002G014700, Gorai.001G189100, Gorai.007G286000, Gorai.008G185500, Gorai.012G098700, Gorai.N018500, Gorai.007G314400, Gorai.012G067200, Gorai.008G210600, Gorai.002G168500, Gorai.005G016400, Gorai.002G166300, Gorai.011G188600, Gorai.008G029100, Gorai.011G157500, Gorai.012G104900, Gorai.007G354000, Gorai.009G293700, Gorai.003G008400, Gorai.009G014600, Gorai.012G073000, Gorai.002G118600,
Gorai.001G090200, Gorai.002G064900, Gorai.004G118900, Gorai.010G101900, Gorai.007G111900, Gorai.008G166900, Gorai.002G034900, Gorai.008G060100, Gorai.008G247900, Gorai.003G036700, Gorai.007G314200, Gorai.011G143900, Gorai.008G283000, Gorai.008G075200, Gorai.002G160500, Gorai.007G088300, Gorai.002G111700, Gorai.009G339300, Gorai.010G241000, Gorai.008G004400, Gorai.001G053300, Gorai.013G123900, Gorai.003G033000, Gorai.012G100400, Gorai.006G010400,
Gorai.006G182900, Gorai.007G241600, Gorai.001G168000, Gorai.003G084400, Gorai.008G282700, Gorai.010G134300, Gorai.009G422700, Gorai.006G216700, Gorai.007G021600, Gorai.007G109800, Gorai.004G194200, Gorai.012G083500, Gorai.002G014300, Gorai.008G090400, Gorai.007G100800, Gorai.002G227400, Gorai.010G012000, Gorai.008G231800, Gorai.001G241300, Gorai.008G021900, Gorai.006G169200, Gorai.010G091100, Gorai.009G100800, Gorai.007G189000, Gorai.004G246300,
Gorai.006G115300, Gorai.013G213100, Gorai.004G118600, Gorai.003G023500, Gorai.007G303900, Gorai.013G023900, Gorai.007G149100, Gorai.007G270600, Gorai.012G136500, Gorai.004G293100, Gorai.005G170600, Gorai.010G253200, Gorai.003G116000, Gorai.008G022000, Gorai.013G229000, Gorai.006G042800, Gorai.006G158900, Gorai.009G219600, Gorai.007G362300, Gorai.007G033200, Gorai.005G126700, Gorai.004G211700, Gorai.007G233400, Gorai.008G262000, Gorai.008G144400,
Gorai.005G215800, Gorai.011G075200, Gorai.003G109400, Gorai.011G201000, Gorai.011G155500, Gorai.005G071300, Gorai.007G124500, Gorai.009G132500, Gorai.010G002900, Gorai.007G091600, Gorai.008G284600, Gorai.009G110000, Gorai.013G213200, Gorai.007G106300, Gorai.002G126200, Gorai.013G149000, Gorai.009G239200, Gorai.010G227300, Gorai.004G233500, Gorai.013G171400, Gorai.011G077500, Gorai.010G058200, Gorai.007G270200, Gorai.009G186300, Gorai.001G051400,
Gorai.009G062300, Gorai.002G246500, Gorai.010G252200, Gorai.007G022700, Gorai.004G165700, Gorai.002G186200, Gorai.011G041000, Gorai.008G233900, Gorai.011G014100, Gorai.013G250200, Gorai.007G036700, Gorai.009G195800, Gorai.004G132700, Gorai.008G242900, Gorai.008G282600, Gorai.011G107800, Gorai.012G117900, Gorai.007G051900, Gorai.005G166500, Gorai.005G046800, Gorai.011G274300, Gorai.013G238600, Gorai.007G002700, Gorai.001G116600, Gorai.008G242200,
Gorai.008G084500, Gorai.013G030700, Gorai.006G208300, Gorai.008G005400, Gorai.006G009700, Gorai.003G120300, Gorai.006G056800, Gorai.005G048200, Gorai.006G215400, Gorai.012G180900, Gorai.004G216800, Gorai.008G256000, Gorai.009G145300, Gorai.007G238100, Gorai.003G041400, Gorai.011G255700, Gorai.009G069500, Gorai.009G282300, Gorai.009G003700, Gorai.005G068800, Gorai.005G259500, Gorai.005G245600, Gorai.001G162500, Gorai.012G005500, Gorai.009G132600,
Gorai.007G003100, Gorai.N009500, Gorai.001G228300, Gorai.010G091700, Gorai.003G047600, Gorai.003G028900, Gorai.012G175600, Gorai.008G068900, Gorai.001G188800, Gorai.002G014000, Gorai.013G025100, Gorai.007G043700, Gorai.007G088400, Gorai.007G252200, Gorai.009G427300, Gorai.009G150800, Gorai.005G016700, Gorai.004G197000, Gorai.010G201600, Gorai.013G269000, Gorai.010G101500, Gorai.011G048200, Gorai.006G020400, Gorai.012G103600, Gorai.002G260300,
Gorai.012G037600, Gorai.008G065400, Gorai.008G040600, Gorai.009G121800, Gorai.008G286200, Gorai.004G236400, Gorai.001G061700, Gorai.001G084600, Gorai.010G040300, Gorai.013G200300, Gorai.004G189200, Gorai.009G088800, Gorai.001G229400, Gorai.007G182200, Gorai.010G088000, Gorai.008G083100, Gorai.008G211500, Gorai.013G224100, Gorai.005G035100, Gorai.012G106600, Gorai.007G058000, Gorai.010G018900, Gorai.001G019100, Gorai.007G352400, Gorai.009G193800,
Gorai.005G229100, Gorai.001G011500, Gorai.009G051400, Gorai.002G059900, Gorai.009G406800, Gorai.003G185500, Gorai.005G238000, Gorai.009G224100, Gorai.004G068200, Gorai.013G123500, Gorai.008G221900, Gorai.012G059700, Gorai.005G227800, Gorai.010G147500, Gorai.009G006600, Gorai.001G188900, Gorai.003G100900, Gorai.004G282900, Gorai.007G371500, Gorai.002G213600, Gorai.004G156500, Gorai.002G015800, Gorai.001G043100, Gorai.003G035800, Gorai.008G019200,
Gorai.002G082300, Gorai.012G132700, Gorai.012G116800, Gorai.006G209900, Gorai.001G238600, Gorai.004G009100, Gorai.013G187000, Gorai.002G248300, Gorai.011G180000, Gorai.003G171300, Gorai.005G184900, Gorai.004G102700, Gorai.009G405300, Gorai.009G405400, Gorai.008G115300, Gorai.009G183500, Gorai.008G241300, Gorai.001G185500, Gorai.009G447500, Gorai.006G116800, Gorai.005G206100, Gorai.002G032500, Gorai.005G191800, Gorai.007G093900, Gorai.008G179900,
Gorai.010G007500, Gorai.013G249700, Gorai.011G023000, Gorai.012G049700, Gorai.010G175200, Gorai.004G156300, Gorai.009G138800, Gorai.005G183200, Gorai.011G138000, Gorai.002G187900, Gorai.008G256300, Gorai.002G052400, Gorai.N005700, Gorai.004G187100, Gorai.002G194600, Gorai.002G201900, Gorai.008G107300, Gorai.004G229100, Gorai.006G221500, Gorai.002G172600, Gorai.008G247300, Gorai.009G297700, Gorai.008G080900, Gorai.013G234200, Gorai.007G142200,
Gorai.004G004600, Gorai.008G241700, Gorai.011G221800, Gorai.004G090500, Gorai.002G148400, Gorai.008G178000, Gorai.009G027300, Gorai.008G253500, Gorai.007G269700, Gorai.007G214800, Gorai.002G258000, Gorai.009G083200, Gorai.013G043700, Gorai.010G090300, Gorai.008G138900, Gorai.009G154500, Gorai.010G178300, Gorai.008G076100, Gorai.013G197600, Gorai.012G174500, Gorai.003G083700, Gorai.001G262500, Gorai.007G039800, Gorai.006G069300, Gorai.010G051100,
Gorai.008G013000, Gorai.008G047700, Gorai.004G106800, Gorai.006G129000, Gorai.009G173900, Gorai.013G089500, Gorai.009G174500, Gorai.005G102500, Gorai.007G303200, Gorai.007G165600, Gorai.007G126000, Gorai.008G118200, Gorai.006G209100, Gorai.006G190300, Gorai.004G231200, Gorai.002G073700, Gorai.005G092100, Gorai.008G127700, Gorai.002G116700, Gorai.009G246300, Gorai.003G184200, Gorai.006G017600, Gorai.005G067900, Gorai.003G079300, Gorai.002G152300,
Gorai.008G232500, Gorai.011G164700, Gorai.004G191400, Gorai.007G011800, Gorai.001G212900, Gorai.004G216500, Gorai.013G120100, Gorai.001G119300, Gorai.012G017800, Gorai.006G137000, Gorai.010G240700, Gorai.010G001400, Gorai.003G004700, Gorai.012G014700, Gorai.001G161100, Gorai.008G085200, Gorai.010G056300, Gorai.006G236100, Gorai.006G110700, Gorai.013G140200, Gorai.006G148800, Gorai.007G074200, Gorai.005G128700, Gorai.012G111300, Gorai.013G085200,
Gorai.008G218900, Gorai.007G212500, Gorai.001G072000, Gorai.007G269600, Gorai.006G250100, Gorai.013G040500, Gorai.001G218300, Gorai.004G195700, Gorai.009G251000, Gorai.009G294700, Gorai.010G008900, Gorai.007G104800, Gorai.011G015100, Gorai.010G058400, Gorai.004G093800, Gorai.009G212300, Gorai.010G025700, Gorai.008G084000, Gorai.009G268500, Gorai.002G148100, Gorai.002G156300, Gorai.001G274000, Gorai.009G433200, Gorai.002G262800, Gorai.008G107900,
Gorai.004G222600, Gorai.009G234800, Gorai.007G031700, Gorai.011G183400, Gorai.004G282800, Gorai.010G212100, Gorai.006G153300, Gorai.005G195100, Gorai.012G113300, Gorai.010G228400, Gorai.009G121500, Gorai.006G252300, Gorai.002G140100, Gorai.004G115200, Gorai.011G086100, Gorai.002G112000, Gorai.009G442600, Gorai.002G013900, Gorai.013G176100, Gorai.009G053400, Gorai.001G010900, Gorai.011G106000, Gorai.010G199800, Gorai.007G196200, Gorai.012G050900,
Gorai.010G023100, Gorai.006G092400, Gorai.002G174500, Gorai.002G209300, Gorai.005G086200, Gorai.004G065600, Gorai.008G042700, Gorai.002G062400, Gorai.004G048200, Gorai.007G103200, Gorai.005G267200, Gorai.011G290900, Gorai.005G069500, Gorai.009G088500, Gorai.007G220700, Gorai.013G030800, Gorai.002G034600, Gorai.011G289200, Gorai.012G088300, Gorai.009G265000, Gorai.012G090800, Gorai.003G129400, Gorai.013G220600, Gorai.010G170800, Gorai.008G210100,
Gorai.010G194700, Gorai.009G154600, Gorai.013G266600, Gorai.011G235900, Gorai.008G210300, Gorai.010G043200, Gorai.012G123200, Gorai.004G177600, Gorai.008G260900, Gorai.004G106400, Gorai.011G036200, Gorai.011G259500, Gorai.006G188200, Gorai.011G168000, Gorai.013G266200, Gorai.005G147800, Gorai.001G027900, Gorai.008G200200, Gorai.013G139600, Gorai.004G117800, Gorai.005G119300, Gorai.001G033900, Gorai.011G217100, Gorai.009G143300, Gorai.010G250700,
Gorai.007G102900, Gorai.004G216100, Gorai.003G098000, Gorai.010G141500, Gorai.009G128700, Gorai.006G175200, Gorai.005G102700, Gorai.008G202800, Gorai.006G254100, Gorai.007G126300, Gorai.005G142300, Gorai.009G032300, Gorai.006G134500, Gorai.005G046900, Gorai.005G161000, Gorai.011G068400, Gorai.010G164300, Gorai.002G033200, Gorai.009G248900, Gorai.012G123500, Gorai.009G192300, Gorai.010G058000, Gorai.002G035300, Gorai.009G384500, Gorai.009G224000,
Gorai.009G354100, Gorai.012G065400, Gorai.007G056900, Gorai.007G180500, Gorai.008G224700, Gorai.008G256800, Gorai.008G043800, Gorai.002G091000, Gorai.006G264100, Gorai.010G077600, Gorai.009G169700, Gorai.001G234400, Gorai.008G139100, Gorai.013G024000, Gorai.010G057900, Gorai.005G101600, Gorai.003G094400, Gorai.006G176200, Gorai.002G008300, Gorai.003G028700, Gorai.005G159200, Gorai.001G056200, Gorai.003G057200, Gorai.006G228100, Gorai.012G111400,
Gorai.013G186700, Gorai.001G055000, Gorai.001G089500, Gorai.006G075500, Gorai.002G062100, Gorai.007G275800, Gorai.011G156200, Gorai.012G063800, Gorai.009G324100, Gorai.008G034100, Gorai.009G319000, Gorai.003G161700, Gorai.011G160900, Gorai.009G244300, Gorai.003G075200, Gorai.002G251700, Gorai.009G373500, Gorai.008G153600, Gorai.008G290800, Gorai.001G162400, Gorai.013G218100, Gorai.011G080500, Gorai.001G165700, Gorai.001G076300, Gorai.013G230400,
Gorai.011G120300, Gorai.007G235700, Gorai.N023500, Gorai.011G169200, Gorai.008G243600, Gorai.008G042000, Gorai.003G162600, Gorai.004G193500, Gorai.011G241200, Gorai.007G173300, Gorai.001G189200, Gorai.004G161700, Gorai.009G097700, Gorai.012G163000, Gorai.008G242000, Gorai.005G091800, Gorai.007G114100, Gorai.007G228600, Gorai.008G143100, Gorai.002G011800, Gorai.009G274700, Gorai.001G075000, Gorai.N018600, Gorai.012G121500, Gorai.007G003200,
Gorai.009G354800, Gorai.007G156700, Gorai.006G249800, Gorai.009G012400, Gorai.001G080500, Gorai.012G018900, Gorai.006G191700, Gorai.003G029100, Gorai.013G163400, Gorai.009G340600, Gorai.004G062800, Gorai.007G120900, Gorai.011G104500, Gorai.008G226700, Gorai.012G096200, Gorai.008G107200, Gorai.013G196300, Gorai.011G246000, Gorai.007G093800, Gorai.013G061000, Gorai.004G089600, Gorai.004G067700, Gorai.007G215700, Gorai.011G097600, Gorai.001G200600,
Gorai.008G001300
